Lipid metabolism > galactolipid and sulfolipid biosynthesis > monogalactosyldiacylglycerol synthase (MGD)
Eucalyptus grandis, MapMan bin assignment (PLAZA 5.0)

Identifier: 5.3.2
Parent bin: Lipid metabolism > galactolipid and sulfolipid biosynthesis

Genes assigned to this bin (4):
- Eucgr.C00495
- LOC104438405 (monogalactosyldiacylglycerol synthase, chloroplastic)
- LOC104436070 (monogalactosyldiacylglycerol synthase 2, chloroplastic)
- LOC104438611 (monogalactosyldiacylglycerol synthase 2, chloroplastic)
